Organism: Bartonella kosoyi. Proteins placed by automatic annotation (unreviewed entries).

Member: phosphatidylglycerol--prolipoprotein diacylglyceryl transferase (EC 2.5.1.145). Genes: lgt (D1093_05240, A0A5B9CWV4)
  L-cysteinyl-[prolipoprotein] + a 1,2-diacyl-sn-glycero-3-phospho-(1'-sn-glycerol) = an S-1,2-diacyl-sn-glyceryl-L-cysteinyl-[prolipoprotein] + sn-glycerol 1-phosphate + H(+) [RHEA:56712]

Pathway: lipoprotein biosynthesis (diacylglyceryl transfer) (protein modification) in Bartonella kosoyi.
